A KEGG organism pathway
Organism: Pseudoduganella umbonata (Prokaryotes > Bacteria > Betaproteobacteria > Pseudoduganella)
The steps and any description are KEGG's general ones. This genome's genes are matched to them by orthology.

Reactions
  2,5-Dioxopentanoate => 2-Oxoglutarate. 2,5-Dioxopentanoate + NADP+ + H2O <=> 2-Oxoglutarate + NADPH + H+ (R00264, EC 1.2.1.26). Catalysed by 2,5-dioxopentanoate dehydrogenase: FCL38_09875, FCL38_11220, FCL38_17280.
  D-Arginine => 5-Guanidino-2-oxopentanoate. D-Arginine + Acceptor + H2O <=> 5-Guanidino-2-oxopentanoate + Ammonia + Reduced acceptor (R11018, EC 1.4.99.6). Catalysed by D-arginine dehydrogenase: FCL38_10535.
  L-Arginine <=> D-Arginine (R00567, EC 5.1.1.10). Catalysed by amino-acid racemase: FCL38_29270.
  L-Alanine <=> D-Alanine (R00401, EC 5.1.1.1). Catalysed by alanine racemase: alr (FCL38_31235).
  D-Alanine => D-Alanyl-D-alanine. ATP + 2 D-Alanine <=> ADP + Orthophosphate + D-Alanyl-D-alanine (R01150, EC 6.3.2.4). Catalysed by D-alanine-D-alanine ligase: FCL38_25655.
  L-Glutamine <=> D-Glutamine (R00579, EC 5.1.1.10). Catalysed by amino-acid racemase: FCL38_29270.
  D-Glutamate => UDP-N-acetylmuramoyl-L-alanyl-D-glutamate. ATP + UDP-N-acetylmuramoyl-L-alanine + D-Glutamate <=> ADP + Orthophosphate + UDP-N-acetylmuramoyl-L-alanyl-D-glutamate (R02783, EC 6.3.2.9). Catalysed by UDP-N-acetylmuramoylalanine--D-glutamate ligase: FCL38_25635.
  L-Glutamate <=> D-Glutamate (R00260, EC 5.1.1.3). Catalysed by glutamate racemase: murI (FCL38_26710).
  L-Serine <=> D-Serine (R00589, EC 5.1.1.10). Catalysed by amino-acid racemase: FCL38_29270.
  L-Ornithine <=> D-Ornithine (R00672, EC 5.1.1.10). Catalysed by amino-acid racemase: FCL38_29270.
  D-Phenylalanine => Phenylpyruvate. D-Phenylalanine + H2O + Quinone <=> Phenylpyruvate + Ammonia + Hydroquinone (R01374, EC 1.4.5.1). Catalysed by D-amino-acid dehydrogenase: FCL38_02545, FCL38_13900, FCL38_20100.
  L-Cysteine <=> D-Cysteine (R00903, EC 5.1.1.10). Catalysed by amino-acid racemase: FCL38_29270.
  LL-2,6-Diaminoheptanedioate <=> meso-2,6-Diaminoheptanedioate (R02735, EC 5.1.1.7). Catalysed by diaminopimelate epimerase: dapF (FCL38_22225).
  meso-2,6-Diaminoheptanedioate => L-Lysine. meso-2,6-Diaminoheptanedioate <=> L-Lysine + CO2 (R00451, EC 4.1.1.20). Catalysed by diaminopimelate decarboxylase: lysA (FCL38_22850).
  L-Lysine <=> D-Lysine (R00460, EC 5.1.1.10). Catalysed by amino-acid racemase: FCL38_29270.

Other genes on the map
  FCL38_21650: pyridoxal-dependent decarboxylase, exosortase

The pathway described above: D-Amino acid metabolism - Pseudoduganella umbonata
KEGG pathway mum00470
Class: Metabolism > Metabolism of other amino acids
